Pathway: Phenylalanine metabolism - Pseudoliparis swirei (Mariana hadal snailfish)
KEGG pathway pswi00360
Organism: Pseudoliparis swirei (Mariana hadal snailfish) (Eukaryotes > Animals > Fishes > other Teleostei)
Projected from a reference pathway through KEGG orthologs, so not all of it need apply to this organism.
Class: Metabolism > Amino acid metabolism

[Reactions]
  Phenylpyruvate <=> L-Phenylalanine. L-Phenylalanine + 2-Oxoglutarate <=> Phenylpyruvate + L-Glutamate (R00694, EC 2.6.1.1). Catalysed by aspartate aminotransferase, cytoplasmic: 130190614, got1l1 (130196849), got1 (130207076); aspartate aminotransferase, mitochondrial: got2b (130193079).
  Phenylpyruvate => 2-Hydroxyphenylacetate. Phenylpyruvate + Oxygen <=> 2-Hydroxyphenylacetate + CO2 (R01372, EC 1.13.11.27). Catalysed by 4-hydroxyphenylpyruvate dioxygenase: hpdb (130196599), hpda (130213399).
  Phenylacetaldehyde <=> Phenylacetic acid. Phenylacetaldehyde + NAD+ + H2O <=> Phenylacetic acid + NADH + H+ (R02536, EC 1.2.1.5). Catalysed by aldehyde dehydrogenase (NAD(P)+): aldh3b1 (130188931), aldh3b4 (130196128).
  Phenylacetaldehyde <=> Phenylacetic acid. Phenylacetaldehyde + NADP+ + H2O <=> Phenylacetic acid + NADPH + H+ (R02537, EC 1.2.1.5). Catalysed by aldehyde dehydrogenase (NAD(P)+): aldh3b1, aldh3b4.
  Phenylpyruvate <=> 2-Hydroxy-3-phenylpropenoate (R01378, EC 5.3.2.1). Catalysed by phenylpyruvate tautomerase: 130209954, mif (130209955).
  L-Phenylalanine => Phenylpyruvate. L-Phenylalanine + H2O + Oxygen <=> Phenylpyruvate + Ammonia + Hydrogen peroxide (R00689, EC 1.4.3.2). Catalysed by L-amino-acid oxidase: il4i1 (130210686).
  L-Phenylalanine => Phenethylamine. L-Phenylalanine <=> Phenethylamine + CO2 (R00699, EC 4.1.1.28). Catalysed by aromatic-L-amino-acid/L-tryptophan decarboxylase: ddc (130212552).
  Phenethylamine <=> Phenylacetaldehyde. Phenethylamine + Oxygen + H2O <=> Phenylacetaldehyde + Ammonia + Hydrogen peroxide (R02613, EC 1.4.3.21, 1.4.3.4). Catalysed by monoamine oxidase: maoa (130204246), si:ch211-127i16.2 (130204847); primary-amine oxidase: aoc2 (130189075).
  L-Phenylalanine => L-Tyrosine. Tetrahydrobiopterin + L-Phenylalanine + Oxygen <=> Dihydrobiopterin + L-Tyrosine + H2O (R01795, EC 1.14.16.1). Catalysed by phenylalanine-4-hydroxylase: pah (130200515).

[Compounds on the reference map, across all species]
Pyruvate; Acetyl-CoA; Succinate; L-Phenylalanine; L-Tyrosine; Acetaldehyde; Succinyl-CoA; Fumarate; Phenylpyruvate; trans-Cinnamate; Benzoyl-CoA; Phenylacetyl-CoA; 2-Hydroxy-2,4-pentadienoate; Phenylacetaldehyde; 4-Hydroxyphenylacetate; 3-(2-Hydroxyphenyl)propanoate; trans-2-Hydroxycinnamate; alpha-Oxo-benzeneacetic acid; 3-Oxoadipyl-CoA; D-Phenylalanine; 2-Phenylacetamide; 2-Hydroxy-3-phenylpropenoate; N-Acetyl-L-phenylalanine; 4-Hydroxy-2-oxopentanoate; 3-(2,3-Dihydroxyphenyl)propanoate; Phenylacetylglutamine; 2-Hydroxy-6-oxonona-2,4-diene-1,9-dioate; Phenethylamine; 3-Hydroxyphenylacetate; Phenylacetylglycine; Phenyllactate; Phenylpropanoate; 2-Hydroxyphenylacetate; Phenylethyl alcohol; 2,6-Dihydroxyphenylacetate; Phenylacetic acid; 3-(3-Hydroxyphenyl)propanoic acid; cis-3-(Carboxy-ethyl)-3,5-cyclo-hexadiene-1,2-diol; trans-3-Hydroxycinnamate; cis-3-(3-Carboxyethenyl)-3,5-cyclohexadiene-1,2-diol; trans-2,3-Dihydroxycinnamate; 2-Hydroxy-6-ketononatrienedioate; 5-Carboxy-2-pentenoyl-CoA; (3S)-3-Hydroxyadipyl-CoA; Phenylglyoxylyl-CoA; 3-Oxo-5,6-dehydrosuberyl-CoA; 3-Oxo-5,6-dehydrosuberyl-CoA semialdehyde; 2-Oxepin-2(3H)-ylideneacetyl-CoA; 2-(1,2-Epoxy-1,2-dihydrophenyl)acetyl-CoA

[Related pathways]
  Glycolysis / Gluconeogenesis; Citrate cycle (TCA cycle); Tyrosine metabolism; Phenylalanine, tyrosine and tryptophan biosynthesis
